DUMP biosynthesis in Methanosarcina horonobensis HB-1 = JCM 15518

Class: Pyrimidine metabolism. Proteins placed by automatic annotation (unreviewed entries).

Sub-pathway: dUMP from dCTP (dUTP route)
Step 2 of 2: dUTP diphosphatase (EC 3.6.1.23). Genes: dut (MSHOH_3759, A0A0E3SIB9)
  dUTP + H2O = dUMP + diphosphate + H(+) [RHEA:10248]
